FMN biosynthesis in Pontibacter ramchanderi

Class: Cofactor biosynthesis. Proteins placed by automatic annotation (unreviewed entries).

Sub-pathway: FMN from riboflavin (ATP route)
Step 1 of 1: riboflavin kinase (EC 2.7.1.26); FAD synthase (EC 2.7.7.2). Genes: BD749_3635 (A0A2N3U7L5)
  riboflavin + ATP = FMN + ADP + H(+) [RHEA:14357]
  FMN + ATP + H(+) = FAD + diphosphate [RHEA:17237]
